Tricarboxylic acid cycle in Corynebacterium tuscaniense

Class: Carbohydrate metabolism. Proteins placed by automatic annotation (unreviewed entries).

Sub-pathway: (S)-malate from fumarate
Step 1 of 1: fumarate hydratase (EC 4.2.1.2). Genes: aspA (CJ203_01110, A0A2N6T841)
  (S)-malate = fumarate + H2O [RHEA:12460]

Sub-pathway: oxaloacetate from (S)-malate (quinone route)
Step 1 of 1: malate dehydrogenase (quinone) (EC 1.1.5.4). Genes: mqo (CJ203_07905, A0A2N6T3Z7)
  (S)-malate + a quinone = a quinol + oxaloacetate [RHEA:46012]

Sub-pathway: isocitrate from oxaloacetate
Step 1 of 2: citrate synthase (unknown stereospecificity) (EC 2.3.3.16); citrate (Si)-synthase (EC 2.3.3.1). Genes: CJ203_10480 (A0A2N6T2L1), CJ203_09020 (A0A2N6T3E7)
  oxaloacetate + acetyl-CoA + H2O = citrate + CoA + H(+) [RHEA:16845]
Step 2 of 2: aconitate hydratase (EC 4.2.1.3); 2-methylisocitrate dehydratase (EC 4.2.1.99). Genes: acnA (CJ203_01550, A0A2N6T736)
  citrate = D-threo-isocitrate [RHEA:10336]
  (2S,3R)-3-hydroxybutane-1,2,3-tricarboxylate = 2-methyl-cis-aconitate + H2O [RHEA:17941]

Sub-pathway: succinyl-CoA from 2-oxoglutarate (dehydrogenase route)
Step 1 of 1: dihydrolipoyllysine-residue succinyltransferase (EC 2.3.1.61); oxoglutarate dehydrogenase (succinyl-transferring) (EC 1.2.4.2). Genes: kgd (CJ203_00740, A0A2N6T7X7)
  N(6)-[(R)-dihydrolipoyl]-L-lysyl-[protein] + succinyl-CoA = N(6)-[(R)-S(8)-succinyldihydrolipoyl]-L-lysyl-[protein] + CoA [RHEA:15213]
  N(6)-[(R)-lipoyl]-L-lysyl-[protein] + 2-oxoglutarate + H(+) = N(6)-[(R)-S(8)-succinyldihydrolipoyl]-L-lysyl-[protein] + CO2 [RHEA:12188]
